# Cationic antimicrobial peptide (CAMP) resistance - Macrococcus epidermidis
KEGG pathway mepi01503
Organism: Macrococcus epidermidis (Prokaryotes > Bacteria > Bacilli > Macrococcus)
The steps and any description are KEGG's general ones. This genome's genes are matched to them by orthology.
Only part of this genome's gene assignments is listed here.
Class: Human Diseases > Drug resistance: antimicrobial

Interactions and regulation (reference wiring, genes placed by orthology):
* Key: -> activation, -| inhibition, => induced expression, =| repressed expression, --- binding, -+- dissociation, ..> indirect effect, -/- lost interaction, ... state change.
* KFV12_11115 [aur]/KFV12_11980 [aur] -| LL-37

Genes:
* KFV12_11115: peptidase M4 family protein [K01401; EC 3.4.24.29]
* KFV12_11980: peptidase M4 family protein [K01401; EC 3.4.24.29]
* KFV12_08695: N-acetylmuramoyl-L-alanine amidase [K01448; EC 3.5.1.28]
* KFV12_04725: serine protease [K04771; EC 3.4.21.107]
* mprF (KFV12_06660): bifunctional lysylphosphatidylglycerol flippase/synthetase MprF [K14205; EC 2.3.2.3]
